A KEGG organism pathway
Organism: Paraburkholderia tropica (Prokaryotes > Bacteria > Betaproteobacteria > Paraburkholderia)
Projected from a reference pathway through KEGG orthologs, so not all of it need apply to this organism.

## Reactions
  5-Aminopentanoate <=> 5-Oxopentanoate. 5-Aminopentanoate + 2-Oxoglutarate <=> 5-Oxopentanoate + L-Glutamate (R02274, EC 2.6.1.48). Catalysed by 4-aminobutyrate aminotransferase / (S)-3-amino-2-methylpropionate transaminase / 5-aminovalerate transaminase: gabT (G5S35_29005), gabT (G5S35_37545).
  5-Oxopentanoate <=> Glutarate. 5-Oxopentanoate + NAD+ + H2O <=> Glutarate + NADH + H+ (R02401, EC 1.2.1.20). Catalysed by succinate-semialdehyde dehydrogenase / glutarate-semialdehyde dehydrogenase: G5S35_11025, G5S35_14965, gabD (G5S35_20065), G5S35_29015, G5S35_37555, G5S35_37660.
  Glutarate => Glutaryl-CoA. Glutarate + Succinyl-CoA <=> Glutaryl-CoA + Succinate (R13035, EC 2.8.3.-). Catalysed by glutaryl-CoA transferase: G5S35_05120.
  Glutaryl-CoA => Crotonoyl-CoA. Glutaryl-CoA + Electron-transferring flavoprotein <=> Crotonoyl-CoA + Reduced electron-transferring flavoprotein + CO2 (R02488, EC 1.3.8.6). Catalysed by glutaryl-CoA dehydrogenase: G5S35_11475.
  Crotonoyl-CoA => (S)-3-Hydroxybutanoyl-CoA. (S)-3-Hydroxybutanoyl-CoA <=> Crotonoyl-CoA + H2O (R03026, EC 4.2.1.17). Catalysed by enoyl-CoA hydratase: G5S35_12715.
  Acetoacetyl-CoA => Acetyl-CoA. 2 Acetyl-CoA <=> CoA + Acetoacetyl-CoA (R00238, EC 2.3.1.16, 2.3.1.9). Catalysed by acetyl-CoA C-acetyltransferase: G5S35_07310, G5S35_07620, G5S35_09270, G5S35_10870, G5S35_21375, G5S35_26915, G5S35_36370.
  L-Lysine <=> D-Lysine (R00460, EC 5.1.1.10). Catalysed by amino-acid racemase: G5S35_05765.
  D-Lysine <=> 6-Amino-2-oxohexanoate (R13034). Catalysed by D-lysine oxidase: G5S35_15210.
  Delta1-Piperideine-2-carboxylate => L-Pipecolate. L-Pipecolate + NADP+ <=> Delta1-Piperideine-2-carboxylate + NADPH + H+ (R02203, EC 1.5.1.21). Catalysed by delta1-piperideine-2-carboxylate reductase: G5S35_34745.
  L-2-Aminoadipate 6-semialdehyde <=> L-2-Aminoadipate (R13037). Catalysed by L-aminoadipate-semialdehyde dehydrogenase: G5S35_17380.
  [Dihydrolipoyllysine-residue succinyltransferase] S-glutaryldihydrolipoyllysine => Glutaryl-CoA. Glutaryl-CoA + Enzyme N6-(dihydrolipoyl)lysine <=> CoA + [Dihydrolipoyllysine-residue succinyltransferase] S-glutaryldihydrolipoyllysine (R02571, EC 2.3.1.61). Catalysed by 2-oxoglutarate dehydrogenase E2 component (dihydrolipoamide succinyltransferase): odhB (G5S35_08750).
  Enzyme N6-(dihydrolipoyl)lysine => Enzyme N6-(lipoyl)lysine. Enzyme N6-(dihydrolipoyl)lysine + NAD+ <=> Enzyme N6-(lipoyl)lysine + NADH + H+ (R07618, EC 1.8.1.4). Catalysed by dihydrolipoyl dehydrogenase: lpdA (G5S35_05805), lpdA (G5S35_08745).
  5-Aminopentanal => 5-Aminopentanoate. 5-Aminopentanal + NAD+ + H2O <=> 5-Aminopentanoate + NADH + H+ (R12215, EC 1.2.1.19). Catalysed by aminobutyraldehyde dehydrogenase: G5S35_26745.
  D-Lysine <=> 6-Amino-2-oxohexanoate. D-Lysine + 2-Oxo acid <=> 6-Amino-2-oxohexanoate + D-Amino acid (R02851, EC 2.6.1.21). Catalysed by D-alanine transaminase: G5S35_00975.
  4-Trimethylammoniobutanal => 4-Trimethylammoniobutanoate. 4-Trimethylammoniobutanal + NAD+ + H2O <=> 4-Trimethylammoniobutanoate + NADH + H+ (R03283, EC 1.2.1.3). Catalysed by aldehyde dehydrogenase (NAD+): G5S35_03695, G5S35_06780, G5S35_24120, G5S35_26025, G5S35_27620, G5S35_28165, G5S35_29100, G5S35_37615.

## Compounds on the reference map, across all species
Acetyl-CoA; 2-Oxoglutarate; Glycine; Succinate; L-Lysine; Thiamin diphosphate; Butanoyl-CoA; Acetoacetate; 2-Oxoadipate; Acetoacetyl-CoA; L-Pipecolate; 5-Aminopentanoate; N6-(L-1,3-Dicarboxypropyl)-L-lysine; (S)-2,3,4,5-Tetrahydropyridine-2-carboxylate; Carnitine; Glutarate; Glutaryl-CoA; D-Lysine; Crotonoyl-CoA; L-2-Aminoadipate; 5-Aminopentanamide; (R)-2-Hydroxyglutarate; (3S)-3,6-Diaminohexanoate; (S)-3-Hydroxybutanoyl-CoA; 4-Trimethylammoniobutanal; 4-Trimethylammoniobutanoate; (3S,5S)-3,5-Diaminohexanoate; Procollagen 5-hydroxy-L-lysine; (3S)-3-Hydroxy-N6,N6,N6-trimethyl-L-lysine; Cadaverine; Protein lysine; N6-Acetyl-L-lysine; 5-Acetamidopentanoate; (S)-2-Hydroxyglutarate; 6-Amino-2-oxohexanoate; 5-Oxopentanoate; 5-Phosphooxy-L-lysine; (S)-5-Amino-3-oxohexanoic acid; N6,N6,N6-Trimethyl-L-lysine; D-Lysopine; L-2-Aminoadipate 6-semialdehyde; Delta1-Piperideine-2-carboxylate; 5-(D-Galactosyloxy)-L-lysine-procollagen; (2R,5S)-2,5-Diaminohexanoate; L-3-Aminobutyryl-CoA; Protein N6-methyl-L-lysine; Protein N6,N6-dimethyl-L-lysine; Protein N6,N6,N6-trimethyl-L-lysine; 6-Acetamido-2-oxohexanoate; 2-Amino-5-oxohexanoate; [Dihydrolipoyllysine-residue succinyltransferase] S-glutaryldihydrolipoyllysine; 5-Aminopentanal; Enzyme N6-(lipoyl)lysine; Enzyme N6-(dihydrolipoyl)lysine; L-Hydroxylysine; 4-Carboxy-1-hydroxybutyryl-ThPP

The pathway described above: Lysine degradation - Paraburkholderia tropica
KEGG pathway ptro00310
Class: Metabolism > Amino acid metabolism

## Related pathways
  Citrate cycle (TCA cycle); Lysine biosynthesis; Biotin metabolism
